A KEGG organism pathway
Organism: Planctobacterium marinum (Prokaryotes > Bacteria > other Gammaproteobacteria > Planctobacterium)
The steps and any description are KEGG's general ones. This genome's genes are matched to them by orthology.
Only part of this genome's gene assignments is listed here.

Reaction sequence 1:
1. Pyruvate + Thiamin diphosphate => 2-(alpha-Hydroxyethyl)thiamine diphosphate. Pyruvate + Thiamin diphosphate <=> 2-(alpha-Hydroxyethyl)thiamine diphosphate + CO2 (R00014, EC 1.2.4.1). Catalysed by pyruvate dehydrogenase E1 component: aceE (MACH26_11400).
2. 2-(alpha-Hydroxyethyl)thiamine diphosphate + Enzyme N6-(lipoyl)lysine <=> [Dihydrolipoyllysine-residue acetyltransferase] S-acetyldihydrolipoyllysine + Thiamin diphosphate (R03270, EC 1.2.4.1). Catalysed by pyruvate dehydrogenase E1 component: aceE.
3. [Dihydrolipoyllysine-residue acetyltransferase] S-acetyldihydrolipoyllysine => Acetyl-CoA + Enzyme N6-(dihydrolipoyl)lysine. Acetyl-CoA + Enzyme N6-(dihydrolipoyl)lysine <=> CoA + [Dihydrolipoyllysine-residue acetyltransferase] S-acetyldihydrolipoyllysine (R02569, EC 2.3.1.12). Catalysed by pyruvate dehydrogenase E2 component (dihydrolipoyllysine-residue acetyltransferase): aceF (MACH26_11410).
- Alternative to steps 1-3: Pyruvate => Acetyl-CoA. Pyruvate + CoA + NAD+ <=> Acetyl-CoA + CO2 + NADH + H+ (R00209, EC 1.2.1.104). Catalysed by pyruvate dehydrogenase E1 component: aceE; dihydrolipoyl dehydrogenase: lpdA (MACH26_11420); pyruvate dehydrogenase E2 component (dihydrolipoyllysine-residue acetyltransferase): aceF.
4. Enzyme N6-(dihydrolipoyl)lysine <=> Enzyme N6-(lipoyl)lysine. Enzyme N6-(dihydrolipoyl)lysine + NAD+ <=> Enzyme N6-(lipoyl)lysine + NADH + H+ (R07618, EC 1.8.1.4). Catalysed by dihydrolipoyl dehydrogenase: lpdA.

Reaction sequence 2:
1. Octanoyl-[acp] => [Lipoyl-carrier protein E2]-N6-octanoyl-L-lysine. Octanoyl-[acp] + Lipoyl-carrier protein E2 <=> [Lipoyl-carrier protein E2]-N6-octanoyl-L-lysine + Acyl-carrier protein (R12427, EC 2.3.1.181). Catalysed by lipoyl(octanoyl) transferase: lipB (MACH26_27980).
2. [Lipoyl-carrier protein E2]-N6-octanoyl-L-lysine => Enzyme N6-(dihydrolipoyl)lysine. [Lipoyl-carrier protein E2]-N6-octanoyl-L-lysine + [Fe-S] cluster scaffold protein carrying a [4Fe-4S]2+ cluster + 2 S-Adenosyl-L-methionine + 2 Reduced [2Fe-2S] ferredoxin + 8 H+ <=> Enzyme N6-(dihydrolipoyl)lysine + [Fe-S] cluster scaffold protein + 2 Hydrogen sulfide + 4 Fe2+ + 2 L-Methionine + 2 5'-Deoxyadenosine + 2 Oxidized [2Fe-2S] ferredoxin (R12423, EC 2.8.1.8). Catalysed by lipoyl synthase: lipA (MACH26_27990).
3. From the substrate of step 1: Octanoyl-[acp] => [Glycine cleavage system H]-N6-octanoyl-L-lysine. Octanoyl-[acp] + Glycine cleavage system H <=> [Glycine cleavage system H]-N6-octanoyl-L-lysine + Acyl-carrier protein (R12428, EC 2.3.1.181). Catalysed by lipoyl(octanoyl) transferase: lipB.
4. [Glycine cleavage system H]-N6-octanoyl-L-lysine => Dihydrolipoylprotein. [Glycine cleavage system H]-N6-octanoyl-L-lysine + [Fe-S] cluster scaffold protein carrying a [4Fe-4S]2+ cluster + 2 S-Adenosyl-L-methionine + 2 Reduced [2Fe-2S] ferredoxin + 8 H+ <=> Dihydrolipoylprotein + [Fe-S] cluster scaffold protein + 2 Hydrogen sulfide + 4 Fe2+ + 2 L-Methionine + 2 5'-Deoxyadenosine + 2 Oxidized [2Fe-2S] ferredoxin (R12424, EC 2.8.1.8). Catalysed by lipoyl synthase: lipA.

Reaction sequence 3:
1. Glycine + Lipoylprotein <=> [Protein]-S8-aminomethyldihydrolipoyllysine + CO2 (R03425, EC 1.4.4.2). Catalysed by glycine cleavage system P protein (glycine dehydrogenase): gcvP (MACH26_27040).
2. [Protein]-S8-aminomethyldihydrolipoyllysine + Tetrahydrofolate <=> Dihydrolipoylprotein + 5,10-Methylenetetrahydrofolate + Ammonia (R04125, EC 2.1.2.10). Catalysed by glycine cleavage system T protein (aminomethyltransferase): gcvT (MACH26_27060).
3. Dihydrolipoylprotein <=> Lipoylprotein. Dihydrolipoylprotein + NAD+ <=> Lipoylprotein + NADH + H+ (R03815, EC 1.8.1.4). Catalysed by dihydrolipoyl dehydrogenase: lpdA.
4. From the substrate of step 2: Glycine + Tetrahydrofolate => Ammonia + 5,10-Methylenetetrahydrofolate. Glycine + Tetrahydrofolate + NAD+ <=> 5,10-Methylenetetrahydrofolate + Ammonia + CO2 + NADH + H+ (R01221, EC 1.4.1.27). Catalysed by glycine cleavage system P protein (glycine dehydrogenase): gcvP; dihydrolipoyl dehydrogenase: lpdA; glycine cleavage system T protein (aminomethyltransferase): gcvT; glycine cleavage system H protein: gcvH (MACH26_27050).

Further reactions:
- Links Enzyme N6-(dihydrolipoyl)lysine + 2-Methylpropanoyl-CoA and [Dihydrolipoyllysine-residue (2-methylpropanoyl)transferase] S-(2-methylpropanoyl)dihydrolipoyllysine. 2-Methylpropanoyl-CoA + Enzyme N6-(dihydrolipoyl)lysine <=> CoA + [Dihydrolipoyllysine-residue (2-methylpropanoyl)transferase] S-(2-methylpropanoyl)dihydrolipoyllysine (R02662, EC 2.3.1.168). Catalysed by 2-oxoisovalerate dehydrogenase E2 component (dihydrolipoyl transacylase): bkdB (MACH26_20080).
- Links Enzyme N6-(dihydrolipoyl)lysine + (S)-2-Methylbutanoyl-CoA and [Dihydrolipoyllysine-residue (2-methylpropanoyl)transferase] S-(2-methylbutanoyl)dihydrolipoyllysine. (S)-2-Methylbutanoyl-CoA + Enzyme N6-(dihydrolipoyl)lysine <=> CoA + [Dihydrolipoyllysine-residue (2-methylpropanoyl)transferase] S-(2-methylbutanoyl)dihydrolipoyllysine (R03174, EC 2.3.1.168). Catalysed by 2-oxoisovalerate dehydrogenase E2 component (dihydrolipoyl transacylase): bkdB.
- Links Enzyme N6-(dihydrolipoyl)lysine + 3-Methylbutanoyl-CoA and [Dihydrolipoyllysine-residue (2-methylpropanoyl)transferase] S-(3-methylbutanoyl)dihydrolipoyllysine. 3-Methylbutanoyl-CoA + Enzyme N6-(dihydrolipoyl)lysine <=> CoA + [Dihydrolipoyllysine-residue (2-methylpropanoyl)transferase] S-(3-methylbutanoyl)dihydrolipoyllysine (R04097, EC 2.3.1.168). Catalysed by 2-oxoisovalerate dehydrogenase E2 component (dihydrolipoyl transacylase): bkdB.
- 2-Oxoglutarate + Thiamin diphosphate => 3-Carboxy-1-hydroxypropyl-ThPP. 2-Oxoglutarate + Thiamin diphosphate <=> 3-Carboxy-1-hydroxypropyl-ThPP + CO2 (R00621, EC 1.2.4.2). Catalysed by 2-oxoglutarate dehydrogenase E1 component: sucA (MACH26_23780).
- 3-Carboxy-1-hydroxypropyl-ThPP + Enzyme N6-(lipoyl)lysine <=> [Dihydrolipoyllysine-residue succinyltransferase] S-succinyldihydrolipoyllysine + Thiamin diphosphate (R03316, EC 1.2.4.2). Catalysed by 2-oxoglutarate dehydrogenase E1 component: sucA.
- Links Thiamin diphosphate + 3-Methyl-2-oxobutanoic acid and 2-Methyl-1-hydroxypropyl-ThPP. 3-Methyl-2-oxobutanoic acid + Thiamin diphosphate <=> 2-Methyl-1-hydroxypropyl-ThPP + CO2 (R07599, EC 1.2.4.4). Catalysed by 2-oxoisovalerate dehydrogenase E1 component subunit alpha: bkdA1 (MACH26_20060); 2-oxoisovalerate dehydrogenase E1 component subunit beta: bkdA2 (MACH26_20070); 2-oxoisovalerate dehydrogenase E1 component: MACH26_37150.
- Links 2-Methyl-1-hydroxypropyl-ThPP + Enzyme N6-(lipoyl)lysine and Thiamin diphosphate + [Dihydrolipoyllysine-residue (2-methylpropanoyl)transferase] S-(2-methylpropanoyl)dihydrolipoyllysine. 2-Methyl-1-hydroxypropyl-ThPP + Enzyme N6-(lipoyl)lysine <=> [Dihydrolipoyllysine-residue (2-methylpropanoyl)transferase] S-(2-methylpropanoyl)dihydrolipoyllysine + Thiamin diphosphate (R07600, EC 1.2.4.4). Catalysed by 2-oxoisovalerate dehydrogenase E1 component subunit alpha: bkdA1; 2-oxoisovalerate dehydrogenase E1 component subunit beta: bkdA2; 2-oxoisovalerate dehydrogenase E1 component: MACH26_37150.
- Links Thiamin diphosphate + 4-Methyl-2-oxopentanoate and 3-Methyl-1-hydroxybutyl-ThPP. 4-Methyl-2-oxopentanoate + Thiamin diphosphate <=> 3-Methyl-1-hydroxybutyl-ThPP + CO2 (R07601, EC 1.2.4.4). Catalysed by 2-oxoisovalerate dehydrogenase E1 component subunit alpha: bkdA1; 2-oxoisovalerate dehydrogenase E1 component subunit beta: bkdA2; 2-oxoisovalerate dehydrogenase E1 component: MACH26_37150.
- Links 3-Methyl-1-hydroxybutyl-ThPP + Enzyme N6-(lipoyl)lysine and Thiamin diphosphate + [Dihydrolipoyllysine-residue (2-methylpropanoyl)transferase] S-(3-methylbutanoyl)dihydrolipoyllysine. 3-Methyl-1-hydroxybutyl-ThPP + Enzyme N6-(lipoyl)lysine <=> [Dihydrolipoyllysine-residue (2-methylpropanoyl)transferase] S-(3-methylbutanoyl)dihydrolipoyllysine + Thiamin diphosphate (R07602, EC 1.2.4.4). Catalysed by 2-oxoisovalerate dehydrogenase E1 component subunit alpha: bkdA1; 2-oxoisovalerate dehydrogenase E1 component subunit beta: bkdA2; 2-oxoisovalerate dehydrogenase E1 component: MACH26_37150.
- Links Thiamin diphosphate + (S)-3-Methyl-2-oxopentanoic acid and 2-Methyl-1-hydroxybutyl-ThPP. (S)-3-Methyl-2-oxopentanoic acid + Thiamin diphosphate <=> 2-Methyl-1-hydroxybutyl-ThPP + CO2 (R07603, EC 1.2.4.4). Catalysed by 2-oxoisovalerate dehydrogenase E1 component subunit alpha: bkdA1; 2-oxoisovalerate dehydrogenase E1 component subunit beta: bkdA2; 2-oxoisovalerate dehydrogenase E1 component: MACH26_37150.
- Links 2-Methyl-1-hydroxybutyl-ThPP + Enzyme N6-(lipoyl)lysine and Thiamin diphosphate + [Dihydrolipoyllysine-residue (2-methylpropanoyl)transferase] S-(2-methylbutanoyl)dihydrolipoyllysine. 2-Methyl-1-hydroxybutyl-ThPP + Enzyme N6-(lipoyl)lysine <=> [Dihydrolipoyllysine-residue (2-methylpropanoyl)transferase] S-(2-methylbutanoyl)dihydrolipoyllysine + Thiamin diphosphate (R07604, EC 1.2.4.4). Catalysed by 2-oxoisovalerate dehydrogenase E1 component subunit alpha: bkdA1; 2-oxoisovalerate dehydrogenase E1 component subunit beta: bkdA2; 2-oxoisovalerate dehydrogenase E1 component: MACH26_37150.
- [Dihydrolipoyllysine-residue succinyltransferase] S-glutaryldihydrolipoyllysine => Enzyme N6-(dihydrolipoyl)lysine + Glutaryl-CoA. Glutaryl-CoA + Enzyme N6-(dihydrolipoyl)lysine <=> CoA + [Dihydrolipoyllysine-residue succinyltransferase] S-glutaryldihydrolipoyllysine (R02571, EC 2.3.1.61). Catalysed by 2-oxoglutarate dehydrogenase E2 component (dihydrolipoamide succinyltransferase): sucB (MACH26_23770).
- [Dihydrolipoyllysine-residue succinyltransferase] S-succinyldihydrolipoyllysine => Succinyl-CoA + Enzyme N6-(dihydrolipoyl)lysine. Succinyl-CoA + Enzyme N6-(dihydrolipoyl)lysine <=> CoA + [Dihydrolipoyllysine-residue succinyltransferase] S-succinyldihydrolipoyllysine (R02570, EC 2.3.1.61). Catalysed by 2-oxoglutarate dehydrogenase E2 component (dihydrolipoamide succinyltransferase): sucB.

This pathway is Lipoic acid metabolism - Planctobacterium marinum.
KEGG pathway pmaw00785
Class: Metabolism > Metabolism of cofactors and vitamins

Modules complete in this genome:
- Glycine cleavage system (M00621)
- Pyruvate oxidation, pyruvate => acetyl-CoA (M00307)
- Lipoic acid biosynthesis, plants and bacteria, octanoyl-ACP => dihydrolipoyl-E2/H (M00881)
